IMP biosynthesis via salvage pathway in Nothoprocta perdicaria

Class: Purine metabolism. Proteins placed by automatic annotation (unreviewed entries).

Sub-pathway: IMP from AMP
Step 1 of 1: AMP deaminase (EC 3.5.4.6). Genes: AMPD1 (A0A8C6ZTX2), AMPD3 (A0A8C6ZWN4)
  AMP + H2O + H(+) = IMP + NH4(+) [RHEA:14777]

Sub-pathway: IMP from hypoxanthine
Step 1 of 1: hypoxanthine phosphoribosyltransferase (EC 2.4.2.8). Genes: LOC112945050 (A0A8C6YVD8)
  IMP + diphosphate = hypoxanthine + 5-phospho-alpha-D-ribose 1-diphosphate [RHEA:17973]
  GMP + diphosphate = guanine + 5-phospho-alpha-D-ribose 1-diphosphate [RHEA:25424]
